One subsystem of Gut microbiome atlas model msp_2090, a genome-scale metabolic model of unclassified Prevotella (metagenomic species pangenome msp_2090): 3 reactions.
The model file names no subsystems; reactions are grouped by the subsystem or pathway that their identifiers have in BiGG, VMH, KEGG or MetaCyc, so a group may be only a fragment of its pathway.

1. Carbonic acid hydro-lyase, EC 4.2.1.1
   H+ + H2CO3 <=> H2O + CO2  (cytosol)

2. Ammonia:(acceptor) oxidoreductase, EC 1.7.1.10, 1.7.99.1
   NADH + 2 H+ + Hydroxylamine => H2O + NAD + NH3  (cytosol)

3. ATP:carbamate phosphotransferase, EC 2.7.2.2
   ADP + Carbamoylphosphate => ATP + H+ + Carbamate  (cytosol)

Subsystem: Nitrogen metabolism